Molybdopterin biosynthesis in Paraconexibacter antarcticus 02-257

Genome GCF_024220175.1 (Actinomycetota); 10 of 12 orthologous groups present.

- ModA, ABC-type molybdate transport system, periplasmic component (COG0725): NBH00_RS15705 (WP_254569537.1, 243 aa)
- ModC, ABC-type molybdate transport system, ATPase component (COG4148): NBH00_RS15720 (WP_254569540.1, 131 aa)
- MoaA, GTP 3',8-cyclase MoaA (COG2896; EC 4.1.99.22): NBH00_RS07245 (WP_254572674.1, 334 aa)
  GTP + AH2 + S-adenosyl-L-methionine = (8S)-3',8-cyclo-7,8-dihydroguanosine 5'-triphosphate + 5'-deoxyadenosine + L-methionine + A + H(+)
- MoaC, Molybdenum cofactor biosynthesis enzyme MoaC (COG0315; EC 4.6.1.17): NBH00_RS24625 (WP_254571210.1, 159 aa)
  (8S)-3',8-cyclo-7,8-dihydroguanosine 5'-triphosphate = cyclic pyranopterin phosphate + diphosphate
- MoaE, Molybdopterin synthase catalytic subunit MoaE (COG0314; EC 2.8.1.12): NBH00_RS02040 (WP_254571691.1, 214 aa)
  2 [molybdopterin-synthase sulfur-carrier protein]-C-terminal-Gly-aminoethanethioate + cyclic pyranopterin phosphate + H2O = molybdopterin + 2 [molybdopterin-synthase sulfur-carrier protein]-C-terminal Gly-Gly + 2 H(+)
- MoaD, Molybdopterin synthase sulfur carrier subunit MoaD (COG1977; EC 2.8.1.12): NBH00_RS02040 (WP_254571691.1, 214 aa), NBH00_RS12240 (WP_254573600.1, 91 aa), NBH00_RS12865 (WP_254568998.1, 88 aa), NBH00_RS15305 (WP_254569459.1, 91 aa)
  2 [molybdopterin-synthase sulfur-carrier protein]-C-terminal-Gly-aminoethanethioate + cyclic pyranopterin phosphate + H2O = molybdopterin + 2 [molybdopterin-synthase sulfur-carrier protein]-C-terminal Gly-Gly + 2 H(+)
- MobA, Molybdopterin-guanine dinucleotide biosynthesis protein A (COG0746; EC 2.7.7.77): NBH00_RS07235 (WP_254572672.1, 202 aa)
  Mo-molybdopterin + GTP + H(+) = Mo-molybdopterin guanine dinucleotide + diphosphate
- ThiF, Molybdopterin biosynthesis adenylyltransferase (COG0476; EC 2.7.7.80): NBH00_RS12235 (WP_254573599.1, 393 aa)
  [molybdopterin-synthase sulfur-carrier protein]-C-terminal Gly-Gly + ATP + H(+) = [molybdopterin-synthase sulfur-carrier protein]-C-terminal Gly-Gly-AMP + diphosphate
- MoeA, Molybdopterin Mo-transferase (COG0303; EC 2.10.1.1): NBH00_RS09610 (WP_254573119.1, 397 aa)
  adenylyl-molybdopterin + molybdate = Mo-molybdopterin + AMP + H(+)
- MoaB, Molybdopterin adenylyltransferase MoaB/MogA (COG0521; EC 2.7.7.75): NBH00_RS24630 (WP_254571211.1, 161 aa)
  molybdopterin + ATP + H(+) = adenylyl-molybdopterin + diphosphate
Not found in this genome: ModB (COG4149), MobB (COG1763)
